Pathway: Butanoate metabolism - Corynebacterium choanae
KEGG pathway ccho00650
Organism: Corynebacterium choanae (Prokaryotes > Bacteria > Actinomycetota > Corynebacterium)
Genes are placed on KEGG's reference pathway by orthology. The organism may not use every step.
Class: Metabolism > Carbohydrate metabolism

## Reactions
- Succinate semialdehyde => Succinate. Succinate semialdehyde + NAD+ + H2O <=> Succinate + NADH + H+ (R00713, EC 1.2.1.16). Catalysed by succinate-semialdehyde dehydrogenase / glutarate-semialdehyde dehydrogenase: gabD2 (CCHOA_00075), davD (CCHOA_03260).
- Succinate semialdehyde => Succinate. Succinate semialdehyde + NADP+ + H2O <=> Succinate + NADPH + H+ (R00714, EC 1.2.1.16, 1.2.1.79). Catalysed by succinate-semialdehyde dehydrogenase / glutarate-semialdehyde dehydrogenase: gabD2, davD.
- Succinate <=> Fumarate. Quinone + Succinate <=> Hydroquinone + Fumarate (R02164, EC 1.3.5.1). Catalysed by succinate dehydrogenase flavoprotein subunit: frdA (CCHOA_10710); succinate dehydrogenase iron-sulfur subunit: frdB (CCHOA_10705); succinate dehydrogenase cytochrome b subunit: CCHOA_10715.
- Pyruvate => Acetyl-CoA. Acetyl-CoA + Formate <=> CoA + Pyruvate (R00212, EC 2.3.1.54). Catalysed by formate C-acetyltransferase: pflB2 (CCHOA_05620).
- Pyruvate => (S)-2-Acetolactate. (S)-2-Acetolactate + CO2 <=> 2 Pyruvate (R00226, EC 2.2.1.6). Catalysed by acetolactate synthase I/II/III large subunit: ilvB (CCHOA_04870); acetolactate synthase I/III small subunit: ilvH (CCHOA_04875).
- (S)-2-Acetolactate => (R)-Acetoin. (S)-2-Acetolactate <=> (R)-Acetoin + CO2 (R02948, EC 4.1.1.5). Catalysed by acetolactate decarboxylase: alsD (CCHOA_04250).
- Succinyl-CoA <=> Succinate. Succinyl-CoA + Acetate <=> Acetyl-CoA + Succinate (R10343, EC 2.8.3.18). Catalysed by succinyl-CoA:acetate CoA-transferase: cat1 (CCHOA_02030).
